Pathway: Folate biosynthesis - Lotus japonicus
KEGG pathway lja00790
Organism: Lotus japonicus (Eukaryotes > Plants > Eudicots > Pea family)
Derived from the reference map by orthology, which does not show that the pathway is active here.
Class: Metabolism > Metabolism of cofactors and vitamins

## Tetrahydrofolate biosynthesis, GTP => THF (module M00126, complete in this genome)
1. GTP => Formamidopyrimidine nucleoside triphosphate. GTP + H2O <=> Formamidopyrimidine nucleoside triphosphate (R00428, EC 3.5.4.16). Catalysed by GTP cyclohydrolase IA: Lj1g3v3580540.1, Lj3g3v0718700.1, Lj3g3v0718710.1, Lj3g3v0718710.2, Lj3g3v0718710.3.
2. Formamidopyrimidine nucleoside triphosphate => 2,5-Diaminopyrimidine nucleoside triphosphate. Formamidopyrimidine nucleoside triphosphate + H2O <=> 2,5-Diaminopyrimidine nucleoside triphosphate + Formate (R05046, EC 3.5.4.16). Catalysed by GTP cyclohydrolase IA: Lj1g3v3580540.1, Lj3g3v0718700.1, Lj3g3v0718710.1, Lj3g3v0718710.2, Lj3g3v0718710.3.
3. 2,5-Diaminopyrimidine nucleoside triphosphate <=> 2,5-Diamino-6-(5'-triphosphoryl-3',4'-trihydroxy-2'-oxopentyl)-amino-4-oxopyrimidine (R05048, EC 3.5.4.16). Catalysed by GTP cyclohydrolase IA: Lj1g3v3580540.1, Lj3g3v0718700.1, Lj3g3v0718710.1, Lj3g3v0718710.2, Lj3g3v0718710.3.
4. 2,5-Diamino-6-(5'-triphosphoryl-3',4'-trihydroxy-2'-oxopentyl)-amino-4-oxopyrimidine => 7,8-Dihydroneopterin 3'-triphosphate. 7,8-Dihydroneopterin 3'-triphosphate + H2O <=> 2,5-Diamino-6-(5'-triphosphoryl-3',4'-trihydroxy-2'-oxopentyl)-amino-4-oxopyrimidine (R04639, EC 3.5.4.16). Catalysed by GTP cyclohydrolase IA: Lj1g3v3580540.1, Lj3g3v0718700.1, Lj3g3v0718710.1, Lj3g3v0718710.2, Lj3g3v0718710.3.
5. 7,8-Dihydroneopterin 3'-triphosphate => Dihydroneopterin phosphate. Reaction R04638. No gene is listed for this step.
6. Dihydroneopterin phosphate => 7,8-Dihydroneopterin. Reaction R04621. No gene is listed for this step.
  Alternative to steps 5-6: 7,8-Dihydroneopterin 3'-triphosphate => 7,8-Dihydroneopterin. 7,8-Dihydroneopterin 3'-triphosphate + 3 H2O <=> 7,8-Dihydroneopterin + 3 Orthophosphate (R04620, EC 3.1.3.1). Catalysed by alkaline phosphatase D: Lj2g3v2899890.1, Lj2g3v2899890.2.
7. 7,8-Dihydroneopterin => 6-(Hydroxymethyl)-7,8-dihydropterin. 7,8-Dihydroneopterin <=> Glycolaldehyde + 6-(Hydroxymethyl)-7,8-dihydropterin (R03504, EC 4.1.2.25). Catalysed by 7,8-dihydroneopterin aldolase/epimerase/oxygenase: Lj6g3v0815790.1, Lj6g3v0815790.2, Lj6g3v0815810.1, Lj1g3v4752910.1.
8. 6-(Hydroxymethyl)-7,8-dihydropterin => 6-Hydroxymethyl-7,8-dihydropterin diphosphate. ATP + 6-(Hydroxymethyl)-7,8-dihydropterin <=> AMP + 6-Hydroxymethyl-7,8-dihydropterin diphosphate (R03503, EC 2.7.6.3). Catalysed by 2-amino-4-hydroxy-6-hydroxymethyldihydropteridine diphosphokinase / dihydropteroate synthase: Lj2g3v1242240.1.
9. From the product of step 7: 6-(Hydroxymethyl)-7,8-dihydropterin => Dihydropteroate. 6-(Hydroxymethyl)-7,8-dihydropterin + 4-Aminobenzoate <=> Dihydropteroate + H2O (R03066, EC 2.5.1.15). Catalysed by 2-amino-4-hydroxy-6-hydroxymethyldihydropteridine diphosphokinase / dihydropteroate synthase: Lj2g3v1242240.1.
10. From the product of step 8: 6-Hydroxymethyl-7,8-dihydropterin diphosphate => Dihydropteroate. 6-Hydroxymethyl-7,8-dihydropterin diphosphate + 4-Aminobenzoate <=> Diphosphate + Dihydropteroate (R03067, EC 2.5.1.15). Catalysed by 2-amino-4-hydroxy-6-hydroxymethyldihydropteridine diphosphokinase / dihydropteroate synthase: Lj2g3v1242240.1.
11. Dihydropteroate => Dihydrofolate. ATP + Dihydropteroate + L-Glutamate <=> ADP + Orthophosphate + Dihydrofolate (R02237, EC 6.3.2.12, 6.3.2.17). Catalysed by folylpolyglutamate synthase: Lj2g3v2659370.1, Lj0g3v0272819.1, Lj0g3v0272819.2, Lj5g3v0868200.1, Lj5g3v0868200.2, Lj5g3v0868200.3; dihydrofolate synthase: Lj2g3v3340810.2, Lj2g3v3340810.3, Lj2g3v3340810.4.
12. Dihydrofolate <=> Tetrahydrofolate. Tetrahydrofolate + NAD+ <=> Dihydrofolate + NADH + H+ (R00936, EC 1.5.1.3). Catalysed by dihydrofolate reductase / thymidylate synthase: Lj1g3v3381400.1, Lj1g3v3381400.2, Lj3g3v3363560.1. Alternatively: Tetrahydrofolate + NADP+ <=> Dihydrofolate + NADPH + H+ (R00939, EC 1.5.1.3). Catalysed by dihydrofolate reductase / thymidylate synthase: Lj1g3v3381400.1, Lj1g3v3381400.2, Lj3g3v3363560.1.

## Molybdenum cofactor biosynthesis, GTP => molybdenum cofactor (module M00880, complete in this genome)
1. GTP => (8S)-3',8-Cyclo-7,8-dihydroguanosine 5'-triphosphate. GTP + S-Adenosyl-L-methionine + Reduced acceptor <=> (8S)-3',8-Cyclo-7,8-dihydroguanosine 5'-triphosphate + 5'-Deoxyadenosine + L-Methionine + Acceptor (R09394, EC 4.1.99.22). Catalysed by GTP 3',8-cyclase: Lj3g3v0930300.1.
2. (8S)-3',8-Cyclo-7,8-dihydroguanosine 5'-triphosphate => Precursor Z. (8S)-3',8-Cyclo-7,8-dihydroguanosine 5'-triphosphate + H2O <=> Precursor Z + Diphosphate (R11372, EC 4.6.1.17). Catalysed by cyclic pyranopterin monophosphate synthase: Lj5g3v2259650.2.
3. Precursor Z => Molybdopterin. Precursor Z + 2 Thiocarboxy-[sulfur-carrier protein] <=> Molybdopterin + 2 Sulfur-carrier protein (R09395, EC 2.8.1.12). Catalysed by molybdopterin synthase catalytic subunit: Lj0g3v0005949.1.
4. Molybdopterin => Adenylated molybdopterin. ATP + Molybdopterin <=> Diphosphate + Adenylated molybdopterin (R09726, EC 2.7.7.75). Catalysed by gephyrin: Lj2g3v2926350.1, Lj2g3v2926350.3.
5. Adenylated molybdopterin => Molybdoenzyme molybdenum cofactor. Adenylated molybdopterin + Molybdate <=> Molybdoenzyme molybdenum cofactor + AMP + H2O (R09735, EC 2.10.1.1). Catalysed by gephyrin: Lj2g3v2926350.1, Lj2g3v2926350.3.

## Further reactions
  GTP => 2,5-Diamino-6-(5-phospho-D-ribosylamino)pyrimidin-4(3H)-one. GTP + 4 H2O <=> Formate + 2,5-Diamino-6-(5-phospho-D-ribosylamino)pyrimidin-4(3H)-one + 2 Orthophosphate (R00425, EC 3.5.4.25). Catalysed by 3,4-dihydroxy 2-butanone 4-phosphate synthase / GTP cyclohydrolase II: Lj0g3v0354109.1, Lj6g3v2203730.1.
  7,8-Dihydroneopterin => 7,8-Dihydroxanthopterin. 7,8-Dihydroneopterin + Oxygen <=> 7,8-Dihydroxanthopterin + Formate + Glycolaldehyde (R11037, EC 1.13.11.81). Catalysed by 7,8-dihydroneopterin aldolase/epimerase/oxygenase: Lj6g3v0815790.1, Lj6g3v0815790.2, Lj6g3v0815810.1, Lj1g3v4752910.1.
  7,8-Dihydroneopterin <=> 7,8-Dihydromonapterin (R11073, EC 5.1.99.8). Catalysed by 7,8-dihydroneopterin aldolase/epimerase/oxygenase: Lj6g3v0815790.1, Lj6g3v0815790.2, Lj6g3v0815810.1, Lj1g3v4752910.1.
  Dihydrofolate <=> Folate. Dihydrofolate + NAD+ <=> Folate + NADH + H+ (R02235, EC 1.5.1.3). Catalysed by dihydrofolate reductase / thymidylate synthase: Lj1g3v3381400.1, Lj1g3v3381400.2, Lj3g3v3363560.1.
  Folate => Tetrahydrofolate. Tetrahydrofolate + 2 NAD+ <=> Folate + 2 NADH + 2 H+ (R00937, EC 1.5.1.3). Catalysed by dihydrofolate reductase / thymidylate synthase: Lj1g3v3381400.1, Lj1g3v3381400.2, Lj3g3v3363560.1.
  Tetrahydrofolate <=> THF-L-glutamate. ATP + Tetrahydrofolate + L-Glutamate <=> ADP + Orthophosphate + THF-L-glutamate (R00942, EC 6.3.2.17). Catalysed by folylpolyglutamate synthase: Lj2g3v2659370.1, Lj0g3v0272819.1, Lj0g3v0272819.2, Lj5g3v0868200.1, Lj5g3v0868200.2, Lj5g3v0868200.3.
  Folate => Tetrahydrofolate. Tetrahydrofolate + 2 NADP+ <=> Folate + 2 NADPH + 2 H+ (R00940, EC 1.5.1.3). Catalysed by dihydrofolate reductase / thymidylate synthase: Lj1g3v3381400.1, Lj1g3v3381400.2, Lj3g3v3363560.1.
  Dihydrofolate <=> Folate. Dihydrofolate + NADP+ <=> Folate + NADPH + H+ (R02236, EC 1.5.1.3). Catalysed by dihydrofolate reductase / thymidylate synthase: Lj1g3v3381400.1, Lj1g3v3381400.2, Lj3g3v3363560.1.
  6-Pyruvoyltetrahydropterin => 6-Lactoyl-5,6,7,8-tetrahydropterin. 6-Lactoyl-5,6,7,8-tetrahydropterin + NADP+ <=> 6-Pyruvoyltetrahydropterin + NADPH + H+ (R04285, EC 1.1.1.184). Catalysed by carbonyl reductase 1: Lj2g3v0126340.1, Lj4g3v0510200.1, Lj1g3v4457750.1.
  4a-Hydroxytetrahydrobiopterin => Dihydrobiopterin. 4a-Hydroxytetrahydrobiopterin <=> Dihydrobiopterin + H2O (R04734, EC 4.2.1.96). Catalysed by 4a-hydroxytetrahydrobiopterin dehydratase: Lj0g3v0309049.1, Lj6g3v0156160.1.
  Sepiapterin => 7,8-Dihydrobiopterin. 7,8-Dihydrobiopterin + NADP+ <=> Sepiapterin + NADPH + H+ (R02975, EC 1.1.1.184). Catalysed by carbonyl reductase 1: Lj2g3v0126340.1, Lj4g3v0510200.1, Lj1g3v4457750.1.
  Molybdoenzyme molybdenum cofactor => Thio-molybdenum cofactor. Molybdoenzyme molybdenum cofactor + L-Cysteine + Reduced acceptor + H+ <=> Thio-molybdenum cofactor + L-Alanine + H2O + Acceptor (R11583, EC 2.8.1.9). Catalysed by molybdenum cofactor sulfurtransferase: Lj3g3v0461990.1, Lj3g3v0462260.1.
  Chorismate => 4-Amino-4-deoxychorismate. Chorismate + L-Glutamine <=> 4-Amino-4-deoxychorismate + L-Glutamate (R01716, EC 2.6.1.85). Catalysed by para-aminobenzoate synthetase: Lj5g3v1816230.2, Lj5g3v1816230.3, Lj5g3v1816230.1.
  4-Amino-4-deoxychorismate => 4-Aminobenzoate. 4-Amino-4-deoxychorismate <=> 4-Aminobenzoate + Pyruvate (R05553, EC 4.1.3.38). Catalysed by 4-amino-4-deoxychorismate lyase: Lj0g3v0249619.1, Lj0g3v0296059.1, Lj0g3v0296059.2.
  THF-polyglutamate <=> THF-polyglutamate. ATP + THF-polyglutamate(n) + L-Glutamate <=> ADP + Orthophosphate + THF-polyglutamate(n+1) (R04241, EC 6.3.2.17). Catalysed by folylpolyglutamate synthase: Lj2g3v2659370.1, Lj0g3v0272819.1, Lj0g3v0272819.2, Lj5g3v0868200.1, Lj5g3v0868200.2, Lj5g3v0868200.3.
  THF-polyglutamate => Tetrahydrofolate. THF-polyglutamate + (n-1) H2O <=> Tetrahydrofolate + (n-1) L-Glutamate (R04242, EC 3.4.19.9). Catalysed by gamma-glutamyl hydrolase: Lj0g3v0178769.1, Lj0g3v0338049.1.

## Modules complete in this genome
  Tetrahydrofolate biosynthesis, GTP => THF (M00126)
  Molybdenum cofactor biosynthesis, GTP => molybdenum cofactor (M00880)
